A KEGG organism pathway
Organism: Cronobacter muytjensii (Prokaryotes > Bacteria > Enterobacteria > Cronobacter)
The steps and any description are KEGG's general ones. This genome's genes are matched to them by orthology.

Reaction sequence 1:
1. Sulfate <=> Adenylyl sulfate. ATP + Sulfate <=> Diphosphate + Adenylyl sulfate (R00529, EC 2.7.7.4). Catalysed by sulfate adenylyltransferase subunit 1: cysN (AFK63_02800); sulfate adenylyltransferase subunit 2: AFK63_02795.
2. Adenylyl sulfate => 3'-Phosphoadenylyl sulfate. ATP + Adenylyl sulfate <=> ADP + 3'-Phosphoadenylyl sulfate (R00509, EC 2.7.1.25). Catalysed by adenylylsulfate kinase: AFK63_02805.
3. 3'-Phosphoadenylyl sulfate => Sulfite. Thioredoxin + 3'-Phosphoadenylyl sulfate <=> Thioredoxin disulfide + Sulfite + Adenosine 3',5'-bisphosphate (R02021, EC 1.8.4.8). Catalysed by phosphoadenosine phosphosulfate reductase: AFK63_02780.
4. Sulfite <=> Hydrogen sulfide. Hydrogen sulfide + 3 NADP+ + 3 H2O <=> Sulfite + 3 NADPH + 3 H+ (R00858, EC 1.8.1.2). Catalysed by sulfite reductase (NADPH) flavoprotein alpha-component: cysJ (AFK63_02770); sulfite reductase (NADPH) hemoprotein beta-component: AFK63_02775.

Reaction sequence 2:
1. L-Serine => O-Acetyl-L-serine. L-Serine + Acetyl-CoA <=> O-Acetyl-L-serine + CoA (R00586, EC 2.3.1.30). Catalysed by serine O-acetyltransferase: cysE (AFK63_19040).
2. O-Acetyl-L-serine + Hydrogen sulfide => L-Cysteine. O-Acetyl-L-serine + Hydrogen sulfide <=> L-Cysteine + Acetate (R00897, EC 2.5.1.47). Catalysed by cysteine synthase: AFK63_04075.

Further reactions:
  3'-Phosphoadenylyl sulfate => Adenylyl sulfate. 3'-Phosphoadenylyl sulfate + H2O <=> Adenylyl sulfate + Orthophosphate (R00508, EC 3.1.3.7). Catalysed by 3'(2'), 5'-bisphosphate nucleotidase: AFK63_01350.
  O-Succinyl-L-homoserine + Hydrogen sulfide => Succinate + L-Homocysteine. O-Succinyl-L-homoserine + Hydrogen sulfide <=> L-Homocysteine + Succinate (R01288, EC 2.5.1.48). Catalysed by cystathionine gamma-synthase: AFK63_17600.
  Dimethyl sulfoxide => Dimethyl sulfide. Dimethyl sulfide + Menaquinone + H2O <=> Dimethyl sulfoxide + Menaquinol (R09501, EC 1.8.5.3). Catalysed by anaerobic dimethyl sulfoxide reductase subunit A: AFK63_08495; anaerobic dimethyl sulfoxide reductase subunit B: AFK63_08490.
  Thiosulfate => Sulfite. Thiosulfate + Cyanide ion <=> Sulfite + Thiocyanate (R01931, EC 2.8.1.1). Catalysed by thiosulfate/3-mercaptopyruvate sulfurtransferase: sseA (AFK63_03580); thiosulfate sulfurtransferase: glpE (AFK63_19915).
  L-Homoserine => O-Succinyl-L-homoserine. Succinyl-CoA + L-Homoserine <=> CoA + O-Succinyl-L-homoserine (R01777, EC 2.3.1.46). Catalysed by homoserine O-succinyltransferase/O-acetyltransferase: AFK63_00625.
  Taurine => Sulfite. Taurine + 2-Oxoglutarate + Oxygen <=> Sulfite + Aminoacetaldehyde + Succinate + CO2 (R05320, EC 1.14.11.17). Catalysed by taurine dioxygenase: tauD (AFK63_13925).
  Alkanesulfonate => Sulfite. Alkanesulfonate + Reduced FMN + Oxygen <=> Aldehyde + FMN + Sulfite + H2O (R07210, EC 1.14.14.5). Catalysed by FMN reductase: AFK63_11490; alkanesulfonate monooxygenase: AFK63_11500.
  Methanesulfonic acid => Sulfite. Methanesulfonic acid + Reduced FMN + Oxygen <=> FMN + Sulfite + H2O + Formaldehyde (R10206, EC 1.14.14.34, 1.14.14.5). Catalysed by FMN reductase: AFK63_11490; alkanesulfonate monooxygenase: AFK63_11500.

Other genes on the map:
  AFK63_04030: thiosulfate transporter subunit [K02048]
  AFK63_19075: sulfate transporter subunit [K23163]
  AFK63_04035: sulfate/thiosulfate transporter subunit [K02046]
  cysW (AFK63_04040): sulfate/thiosulfate transporter permease subunit [K02047]
  AFK63_04045: sulfate/thiosulfate transporter subunit [K02045; EC 7.3.2.3]
  tauA (AFK63_13940): taurine ABC transporter substrate-binding protein [K15551]
  AFK63_13930: taurine transporter subunit [K15552]
  tauB (AFK63_13935): taurine transporter ATP-binding subunit [K10831; EC 7.6.2.7]
  AFK63_09000: sulfonate ABC transporter substrate-binding protein [K15553]
  AFK63_11495: alkanesulfonate transporter substrate-binding subunit [K15553]
  AFK63_09015: ABC transporter permease [K15554]
  ssuC (AFK63_11505): alkanesulfonate transporter permease subunit [K15554]
  AFK63_09010: sulfonate ABC transporter ATP-binding protein [K15555; EC 7.6.2.14]
  ssuB (AFK63_11510): aliphatic sulfonate ABC transporter ATP-binding protein [K15555; EC 7.6.2.14]

The pathway described above: Sulfur metabolism - Cronobacter muytjensii
KEGG pathway cmw00920
Class: Metabolism > Energy metabolism

Sulfur is an essential element for life and the metabolism of organic sulfur compounds plays an important role in the global sulfur cycle. Sulfur occurs in various oxidation states ranging from +6 in sulfate to -2 in sulfide (H2S). Sulfate reduction can occur in both an energy consuming assimilatory pathway and an energy producing dissimilatory pathway. The assimilatory pathway, which is found in a wide range of organisms, produces reduced sulfur compounds for the biosynthesis of S-containing amino acids and does not lead to direct excretion of sulfide. In the dissimilatory pathway, which is restricted to obligatory anaerobic bacterial and archaeal lineages, sulfate (or sulfur) is the terminal electron acceptor of the respiratory chain producing large quantities of inorganic sulfide. Both pathways start from the activation of sulfate by reaction with ATP to form adenylyl sulfate (APS). In the assimilatory pathway APS is converted to 3'-phosphoadenylyl sulfate (PAPS) and then reduced to sulfite, and sulfite is further reduced to sulfide by the assimilatory sulfite reductase. In the dissimilatory pathway APS is directly reduced to sulfite, and sulfite is further reduced to sulfide by the dissimilatory sulfite reductase. The capacity for oxidation of sulfur is quite widespread among bacteria and archaea, comprising phototrophs and chemolithoautotrophs. The SOX (sulfur-oxidation) system is a well-known sulfur oxidation pathway and is found in both photosynthetic and non-photosynthetic sulfur-oxidizing bacteria. Green sulfur bacteria and purple sulfur bacteria carry out anoxygenic photosynthesis with reduced sulfur compounds such as sulfide and elemental sulfur, as well as thiosulfate (in some species with the SOX system), as the electron donor for photoautotrophic growth. In some chemolithoautotrophic sulfur oxidizers (such as Thiobacillus denitrificans), it has been suggested that dissimilatory sulfur reduction enzymes operate in the reverse direction, forming a sulfur oxidation pathway from sulfite to APS and then to sulfate.

Modules complete in this genome:
  Cysteine biosynthesis, serine => cysteine (M00021)
  Assimilatory sulfate reduction, sulfate => H2S (M00176)
